Lipopolysaccharide biosynthesis in Ancylobacter aquaticus

Class: Bacterial outer membrane biogenesis. Proteins placed by automatic annotation (unreviewed entries).

Member: 3-deoxy-8-phosphooctulonate synthase (EC 2.5.1.55). Genes: kdsA (EV667_2514, A0A4R1I714)
  D-arabinose 5-phosphate + phosphoenolpyruvate + H2O = 3-deoxy-alpha-D-manno-2-octulosonate-8-phosphate + phosphate [RHEA:14053]
